CD48
Organism: Macaca mulatta

Receptors in cell-cell communication lists:
1. CD2: listed by ConnectomeDB2025; inferred from the human pair; PMID 12356317, 18287277
2. CD244: listed by ConnectomeDB2025; inferred from the human pair; PMID 15870174